7-cyano-7-deazaguanine biosynthesis in Natrinema halophilum

Class: Purine metabolism. Proteins placed by automatic annotation (unreviewed entries).

Member: 7-carboxy-7-deazaguanine synthase (EC 4.3.99.3). Genes: queE (HYG82_00610, A0A7D5GJ02), queE (HYG82_18340, A0A7D5GPP8)
  6-carboxy-5,6,7,8-tetrahydropterin + H(+) = 7-carboxy-7-carbaguanine + NH4(+) [RHEA:27974]
Member: 7-cyano-7-deazaguanine synthase (EC 6.3.4.20). Genes: queC (HYG82_18335, A0A7D5GN55), queC (HYG82_00605, A0A7D5H0E7)
  7-carboxy-7-carbaguanine + NH4(+) + 2 ATP = 7-cyano-7-carbaguanine + 2 AMP + 2 diphosphate + 2 H(+) [RHEA:27982]
